ABC transporters - Paenibacillus macerans
KEGG pathway pmae02010
Organism: Paenibacillus macerans (Prokaryotes > Bacteria > Bacilli > Paenibacillus)
The steps and any description are KEGG's general ones. This genome's genes are matched to them by orthology.
Only part of this genome's gene assignments is listed here.
Class: Environmental Information Processing > Membrane transport

Interactions and regulation (reference wiring, genes placed by orthology):
Key: -> activation, -| inhibition, => induced expression, =| repressed expression, --- binding, -+- dissociation, ..> indirect effect, -/- lost interaction, ... state change.
Sulfate/Thiosulfate is linked to the complex of cysA + cysW + cysT (relation type not given)
Orthophosphate is linked to the complex of pstB + pstA + pstC + LMZ02_15265 [pstS] (relation type not given)
L-Glutamine is linked to LMZ02_12440 [glnQ] (relation type not given)
Orthophosphoric monoester is linked to the complex of phnC/LMZ02_20485 [phnC] + phnE + LMZ02_03385 [phnD] (relation type not given)
Lipopolysaccharide is linked to the complex of LMZ02_01595 [wzt] + LMZ02_01600 [wzm] (relation type not given)
Alkanesulfonate is linked to the complex of LMZ02_06715 [ssuB]/LMZ02_10820 [ssuB]/LMZ02_16950 [ssuB] + LMZ02_16945 [ssuC] + LMZ02_10810 [ssuA]/LMZ02_16955 [ssuA] (relation type not given)
L-Aspartate/L-Glutamate/L-Glutamine is linked to the complex of LMZ02_10875 [peb1A] + LMZ02_10880 [peb1B]/LMZ02_10885 [peb1B] + LMZ02_10870 [peb1C] (relation type not given)
Bacitracin is linked to the complex of LMZ02_07215 [bcrA] + LMZ02_07205 [bcrB]/LMZ02_07210 [bcrB] (relation type not given)
Spermidine/Putrescine is linked to the complex of LMZ02_06600 [potA]/LMZ02_16620 [potA] + LMZ02_06605 [potB] + LMZ02_06610 [potC] + LMZ02_06615 [potD] (relation type not given)
Fe3+ is linked to the complex of LMZ02_00110 [afuC]/LMZ02_02440 [afuC] + LMZ02_00105 [afuB]/LMZ02_02445 [afuB] + LMZ02_00100 [afuA]/LMZ02_02435 [afuA]/LMZ02_02450 [afuA] (relation type not given)
Molybdate is linked to the complex of modB + modA (relation type not given)
Bacitracin is linked to the complex of LMZ02_21905 [bceA] + LMZ02_21900 [bceB] (relation type not given)
L-Arginine/L-Lysine/L-Histidine is linked to the complex of LMZ02_20535 [artP] + LMZ02_20540 [artQ] + LMZ02_20545 [artR] (relation type not given)
S-Methyl-L-cysteine is linked to the complex of LMZ02_05115 [yxeO] + LMZ02_05120 [yxeN] + LMZ02_05125 [yxeM] (relation type not given)
Maltose/Maltodextrin is linked to ugpC (relation type not given)
Betaine/Choline/L-Proline is linked to the complex of LMZ02_12960 [proV] + LMZ02_12955 [proW] + LMZ02_12950 [proX] (relation type not given)
Galactose oligosaccharide/Cyclomaltodextrin/Maltodextrin is linked to the complex of ugpC + LMZ02_08655 [ganQ] + LMZ02_08650 [ganP] + LMZ02_08645 [cycB] (relation type not given)
L-Valine/L-Leucine/L-Isoleucine is linked to the complex of LMZ02_18675 [livF] + LMZ02_18670 [livG] + LMZ02_18665 [livM] + LMZ02_18660 [livH] + LMZ02_18655 [livK] (relation type not given)
Melibiose/Raffinose/Isomaltotriose is linked to the complex of ugpC + LMZ02_03030 [msmG] group (LMZ02_03030 [msmG], LMZ02_03070 [msmG], LMZ02_08075 [msmG], LMZ02_08245 [msmG], LMZ02_08845 [msmG], LMZ02_09135 [msmG], LMZ02_09575 [msmG], LMZ02_09910 [msmG], LMZ02_12390 [msmG], LMZ02_12525 [msmG], LMZ02_14275 [msmG], LMZ02_17990 [msmG], LMZ02_19245 [msmG], LMZ02_21070 [msmG], LMZ02_25380 [msmG], LMZ02_26735 [msmG], LMZ02_27070 [msmG]) + LMZ02_03025 [msmF] group (LMZ02_03025 [msmF], LMZ02_03065 [msmF], LMZ02_08070 [msmF], LMZ02_08250 [msmF], LMZ02_08840 [msmF], LMZ02_09130 [msmF], LMZ02_09570 [msmF], LMZ02_09915 [msmF], LMZ02_12385 [msmF], LMZ02_12520 [msmF], LMZ02_17985 [msmF], LMZ02_19250 [msmF], LMZ02_20910 [msmF], LMZ02_21075 [msmF], LMZ02_25385 [msmF], LMZ02_26740 [msmF], LMZ02_27075 [msmF]) + LMZ02_03010 [msmE] group (LMZ02_03010 [msmE], LMZ02_03060 [msmE], LMZ02_08065 [msmE], LMZ02_08255 [msmE], LMZ02_08835 [msmE], LMZ02_09565 [msmE], LMZ02_09925 [msmE], LMZ02_10515 [msmE], LMZ02_12515 [msmE], LMZ02_14265 [msmE], LMZ02_17980 [msmE], LMZ02_19255 [msmE], LMZ02_21080 [msmE], LMZ02_25390 [msmE], LMZ02_27080 [msmE]) (relation type not given)
Lactose/L-Arabinose is linked to the complex of LMZ02_17300 [lacG] + LMZ02_17295 [lacF] + LMZ02_17290 [lacE] (relation type not given)
Mannitol/D-Sorbitol is linked to the complex of ugpC + LMZ02_02875 [smoE] (relation type not given)
D-Methionine is linked to the complex of LMZ02_10055 [metN] group (LMZ02_10055 [metN], LMZ02_12320 [metN], LMZ02_16285 [metN], LMZ02_30645 [metN]) + LMZ02_10050 [metI] group (LMZ02_10050 [metI], LMZ02_12325 [metI], LMZ02_16290 [metI], LMZ02_30640 [metI]) + LMZ02_10065 [metQ] group (LMZ02_10065 [metQ], LMZ02_12330 [metQ], LMZ02_16305 [metQ], LMZ02_30635 [metQ]) (relation type not given)
Sucrose/Maltose/alpha,alpha-Trehalose is linked to ugpC (relation type not given)
Pectate/D-Galacturonate is linked to LMZ02_21640 [togM] (relation type not given)
Aldotetraouronic acid is linked to the complex of LMZ02_00770 [lplC] group (LMZ02_00770 [lplC], LMZ02_03160 [lplC], LMZ02_03275 [lplC], LMZ02_07410 [lplC], LMZ02_08375 [lplC], LMZ02_09405 [lplC], LMZ02_16080 [lplC], LMZ02_16715 [lplC], LMZ02_17150 [lplC], LMZ02_18055 [lplC], LMZ02_21790 [lplC], LMZ02_22330 [lplC], LMZ02_22380 [lplC], LMZ02_22410 [lplC], LMZ02_24135 [lplC], LMZ02_27010 [lplC], LMZ02_27510 [lplC], LMZ02_27980 [lplC], LMZ02_30130 [lplC], LMZ02_30280 [lplC]) + LMZ02_00775 [lplB] group (LMZ02_00775 [lplB], LMZ02_03165 [lplB], LMZ02_03280 [lplB], LMZ02_07405 [lplB], LMZ02_08370 [lplB], LMZ02_09400 [lplB], LMZ02_16075 [lplB], LMZ02_16710 [lplB], LMZ02_17145 [lplB], LMZ02_18050 [lplB], LMZ02_21795 [lplB], LMZ02_22335 [lplB], LMZ02_22385 [lplB], LMZ02_22415 [lplB], LMZ02_24140 [lplB], LMZ02_27015 [lplB], LMZ02_27515 [lplB], LMZ02_27985 [lplB], LMZ02_30135 [lplB]) + LMZ02_00765 [lplA] group (LMZ02_00765 [lplA], LMZ02_03170 [lplA], LMZ02_03270 [lplA], LMZ02_04570 [lplA], LMZ02_07400 [lplA], LMZ02_08365 [lplA], LMZ02_16085 [lplA], LMZ02_16340 [lplA], LMZ02_16720 [lplA], LMZ02_16985 [lplA], LMZ02_17140 [lplA], LMZ02_18015 [lplA], LMZ02_19210 [lplA], LMZ02_21785 [lplA], LMZ02_22325 [lplA], LMZ02_22390 [lplA], LMZ02_22420 [lplA], LMZ02_24130 [lplA], LMZ02_27005 [lplA], LMZ02_27505 [lplA], LMZ02_27990 [lplA], LMZ02_30125 [lplA], LMZ02_30275 [lplA]) (relation type not given)
Oligopeptide is linked to the complex of LMZ02_15370 [oppF]/LMZ02_26335 [oppF] + LMZ02_15375 [oppD]/LMZ02_26340 [oppD] + LMZ02_15380 [oppC]/LMZ02_26345 [oppC] + LMZ02_15385 [oppB]/LMZ02_26350 [oppB] + LMZ02_15390 [oppA]/LMZ02_26355 [oppA] (relation type not given)
alpha,alpha-Trehalose/Maltose is linked to the complex of LMZ02_06395 [thuG]/LMZ02_11430 [thuG] + LMZ02_01635 [thuF]/LMZ02_11425 [thuF] + LMZ02_11420 [thuE]/LMZ02_12670 [thuE] (relation type not given)
N-Acetyl-D-glucosamine is linked to LMZ02_19405 [ngcG] (relation type not given)
Nickel(2+) is linked to LMZ02_16055 [nikE] (relation type not given)
Cellobiose is linked to the complex of ugpC + LMZ02_10505 [cebG] + LMZ02_10500 [cebF] + LMZ02_10495 [cebE] (relation type not given)
Chitobiose is linked to the complex of LMZ02_01265 [chiG] + LMZ02_01270 [chiF] + LMZ02_01275 [chiE] (relation type not given)
alpha-1,5-L-Arabinobiose/alpha-1,5-L-Arabinotriose/alpha-1,5-L-Arabinotetraose is linked to the complex of ugpC + LMZ02_27575 [araQ] + LMZ02_27580 [araP] + LMZ02_27585 [araN] (relation type not given)
Chitobiose is linked to the complex of LMZ02_01630 [dasC] + ugpC (relation type not given)
Fe(III)dicitrate is linked to LMZ02_13515 [fecE] (relation type not given)
Xylobiose is linked to LMZ02_09125 [bxlE]/LMZ02_12380 [bxlE] (relation type not given)
Coelichelin/Fe-enterobactin is linked to the complex of LMZ02_04640 [fagD] + LMZ02_04645 [fepD] + LMZ02_04655 [fepC] + LMZ02_04650 [fepG] (relation type not given)
D-Glucose/D-Mannose is linked to ugpC (relation type not given)
Adenosine/Inosine/Uridine is linked to the complex of LMZ02_13920 [bmpA] + LMZ02_13935 [nupC] + LMZ02_13925 [nupA] + LMZ02_13930 [nupB] (relation type not given)
Zinc cation is linked to the complex of LMZ02_16460 [znuC]/LMZ02_25330 [znuC] + LMZ02_16465 [znuB]/LMZ02_25325 [znuB] + LMZ02_16470 [znuA]/LMZ02_25335 [znuA] (relation type not given)
Zinc cation/Manganese/Fe2+ is linked to the complex of LMZ02_30745 [troB] + LMZ02_30735 [troD] + LMZ02_30740 [troC] + LMZ02_30750 [troA] (relation type not given)
Methyl beta-D-galactoside is linked to the complex of LMZ02_18710 [mglA] + mglC + mglB (relation type not given)
D-Xylose is linked to the complex of LMZ02_11835 [xylG] + LMZ02_11840 [xylH] + xylF (relation type not given)
AI-2/D-Ribose/D-Xylose is linked to the complex of LMZ02_14760 [rbsA] + rbsC/LMZ02_21830 [rbsC] + rbsB group (rbsB, LMZ02_08220 [rbsB], LMZ02_18695 [rbsB], LMZ02_21840 [rbsB], LMZ02_21845 [rbsB]) (relation type not given)
D-Rhamnose is linked to LMZ02_09510 [rhaS] (relation type not given)
Biotin is linked to the complex of LMZ02_09615 [ecfT]/LMZ02_09970 [ecfT]/LMZ02_29885 [ecfT] + LMZ02_09605 [ecfA1] (relation type not given)
sn-Glycerol 3-phosphate is linked to the complex of LMZ02_03355 [ugpC] + LMZ02_03345 [ugpE]/LMZ02_13740 [ugpE]/LMZ02_15540 [ugpE] + LMZ02_03350 [ugpA] group (LMZ02_03350 [ugpA], LMZ02_13735 [ugpA], LMZ02_15535 [ugpA], LMZ02_19975 [ugpA]) + LMZ02_03340 [ugpB]/LMZ02_13730 [ugpB]/LMZ02_15545 [ugpB] (relation type not given)
myo-Inositol is linked to LMZ02_21835 [inositol transport system ATP-binding protein] (relation type not given)

Genes:
LMZ02_18670: ABC transporter ATP-binding protein [K01995]
LMZ02_18675: ABC transporter ATP-binding protein [K01996]
LMZ02_18660: branched-chain amino acid ABC transporter permease [K01997]
LMZ02_18665: branched-chain amino acid ABC transporter permease [K01998]
LMZ02_18655: branched-chain amino acid ABC transporter substrate-binding protein [K01999]
LMZ02_12960: glycine betaine/L-proline ABC transporter ATP-binding protein [K02000; EC 7.6.2.9]
LMZ02_12955: proline/glycine betaine ABC transporter permease [K02001]
LMZ02_12950: glycine/betaine ABC transporter [K02002]
LMZ02_00110: ABC transporter ATP-binding protein [K02010; EC 7.2.2.7]
LMZ02_02440: ABC transporter ATP-binding protein [K02010; EC 7.2.2.7]
LMZ02_00105: iron ABC transporter permease [K02011]
LMZ02_02445: iron ABC transporter permease [K02011]
LMZ02_00100: extracellular solute-binding protein [K02012]
LMZ02_02435: ABC transporter substrate-binding protein [K02012]
LMZ02_02450: ABC transporter substrate-binding protein [K02012]
modB (LMZ02_18575): molybdate ABC transporter permease subunit [K02018]
modA (LMZ02_18580): molybdate ABC transporter substrate-binding protein [K02020]
pstB (LMZ02_15225): phosphate ABC transporter ATP-binding protein PstB [K02036; EC 7.3.2.1]
pstB (LMZ02_15280): phosphate ABC transporter ATP-binding protein PstB [K02036; EC 7.3.2.1]
pstC (LMZ02_15270): phosphate ABC transporter permease subunit PstC [K02037]
pstA (LMZ02_15275): phosphate ABC transporter permease PstA [K02038]
LMZ02_15265: phosphate ABC transporter substrate-binding protein [K02040]
phnC (LMZ02_03390): phosphonate ABC transporter ATP-binding protein [K02041; EC 7.3.2.2]
LMZ02_20485: ATP-binding cassette domain-containing protein [K02041; EC 7.3.2.2]
phnE (LMZ02_03395): phosphonate ABC transporter, permease protein PhnE [K02042]
phnE (LMZ02_03400): phosphonate ABC transporter, permease protein PhnE [K02042]
LMZ02_03385: phosphate/phosphite/phosphonate ABC transporter substrate-binding protein [K02044]
cysA (LMZ02_13350): sulfate ABC transporter ATP-binding protein [K02045; EC 7.3.2.3]
cysT (LMZ02_08935): sulfate ABC transporter permease subunit CysT [K02046]
cysW (LMZ02_08940): sulfate ABC transporter permease subunit CysW [K02047]
LMZ02_10055: ATP-binding cassette domain-containing protein [K02071]
LMZ02_12320: methionine ABC transporter ATP-binding protein [K02071]
LMZ02_16285: ATP-binding cassette domain-containing protein [K02071]
LMZ02_30645: methionine ABC transporter ATP-binding protein [K02071]
LMZ02_10050: ABC transporter permease [K02072]
LMZ02_12325: ABC transporter permease [K02072]
LMZ02_16290: ABC transporter permease [K02072]
LMZ02_30640: ABC transporter permease [K02072]
LMZ02_10065: MetQ/NlpA family ABC transporter substrate-binding protein [K02073]
LMZ02_12330: MetQ/NlpA family ABC transporter substrate-binding protein [K02073]
LMZ02_16305: MetQ/NlpA family ABC transporter substrate-binding protein [K02073]
LMZ02_30635: MetQ/NlpA family ABC transporter substrate-binding protein [K02073]
LMZ02_03340: ABC transporter substrate-binding protein [K05813]
LMZ02_13730: ABC transporter substrate-binding protein [K05813]
LMZ02_15545: ABC transporter substrate-binding protein [K05813]
LMZ02_03350: sugar ABC transporter permease [K05814]
LMZ02_13735: sugar ABC transporter permease [K05814]
LMZ02_15535: sugar ABC transporter permease [K05814]
LMZ02_19975: sugar ABC transporter permease [K05814]
LMZ02_03345: carbohydrate ABC transporter permease [K05815]
LMZ02_13740: carbohydrate ABC transporter permease [K05815]
LMZ02_15540: carbohydrate ABC transporter permease [K05815]
LMZ02_03355: ABC transporter ATP-binding protein [K05816; EC 7.6.2.10]
LMZ02_13920: BMP family ABC transporter substrate-binding protein [K07335]
LMZ02_01600: ABC transporter permease [K09690]
LMZ02_01595: ABC transporter ATP-binding protein [K09691; EC 7.5.2.14]
ftsX (LMZ02_01780): permease-like cell division protein FtsX [K09811]
ftsE (LMZ02_01785): cell division ATP-binding protein FtsE [K09812]
LMZ02_16470: metal ABC transporter substrate-binding protein [K09815]
LMZ02_25335: metal ABC transporter substrate-binding protein [K09815]
LMZ02_16465: metal ABC transporter permease [K09816]
LMZ02_25325: metal ABC transporter permease [K09816]
LMZ02_16460: metal ABC transporter ATP-binding protein [K09817; EC 7.2.2.20]
LMZ02_25330: ABC transporter ATP-binding protein [K09817; EC 7.2.2.20]
LMZ02_12440: amino acid ABC transporter ATP-binding protein [K10038; EC 7.4.2.1]
LMZ02_10875: glutamate ABC transporter substrate-binding protein [K10039]
LMZ02_10880: amino acid ABC transporter permease [K10040]
LMZ02_10885: amino acid ABC transporter permease [K10040]
LMZ02_10870: amino acid ABC transporter ATP-binding protein [K10041; EC 7.4.2.1]
ugpC (LMZ02_06280): sn-glycerol-3-phosphate ABC transporter ATP-binding protein UgpC [K10112; EC 7.5.2.-]
LMZ02_03010: extracellular solute-binding protein [K10117]
LMZ02_03060: ABC transporter substrate-binding protein [K10117]
LMZ02_08065: extracellular solute-binding protein [K10117]
LMZ02_08255: extracellular solute-binding protein [K10117]
LMZ02_08835: extracellular solute-binding protein [K10117]
LMZ02_09565: extracellular solute-binding protein [K10117]
LMZ02_09925: extracellular solute-binding protein [K10117]
LMZ02_10515: extracellular solute-binding protein [K10117]
LMZ02_12515: extracellular solute-binding protein [K10117]
LMZ02_14265: extracellular solute-binding protein [K10117]
LMZ02_17980: extracellular solute-binding protein [K10117]
LMZ02_19255: extracellular solute-binding protein [K10117]
LMZ02_21080: sugar ABC transporter substrate-binding protein [K10117]
LMZ02_25390: extracellular solute-binding protein [K10117]
LMZ02_27080: extracellular solute-binding protein [K10117]
LMZ02_03025: sugar ABC transporter permease [K10118]
LMZ02_03065: sugar ABC transporter permease [K10118]
LMZ02_08070: sugar ABC transporter permease [K10118]
LMZ02_08250: sugar ABC transporter permease [K10118]
LMZ02_08840: sugar ABC transporter permease [K10118]
LMZ02_09130: sugar ABC transporter permease [K10118]
LMZ02_09570: sugar ABC transporter permease [K10118]
LMZ02_09915: sugar ABC transporter permease [K10118]
LMZ02_12385: sugar ABC transporter permease [K10118]
LMZ02_12520: sugar ABC transporter permease [K10118]
LMZ02_17985: sugar ABC transporter permease [K10118]
LMZ02_19250: sugar ABC transporter permease [K10118]
LMZ02_20910: sugar ABC transporter permease [K10118]
LMZ02_21075: sugar ABC transporter permease [K10118]
LMZ02_25385: sugar ABC transporter permease [K10118]
LMZ02_26740: sugar ABC transporter permease [K10118]
LMZ02_27075: sugar ABC transporter permease [K10118]
LMZ02_03030: carbohydrate ABC transporter permease [K10119]
LMZ02_03070: carbohydrate ABC transporter permease [K10119]
LMZ02_08075: carbohydrate ABC transporter permease [K10119]
LMZ02_08245: carbohydrate ABC transporter permease [K10119]
LMZ02_08845: carbohydrate ABC transporter permease [K10119]
LMZ02_09135: carbohydrate ABC transporter permease [K10119]
LMZ02_09575: carbohydrate ABC transporter permease [K10119]
LMZ02_09910: carbohydrate ABC transporter permease [K10119]
LMZ02_12390: carbohydrate ABC transporter permease [K10119]
LMZ02_12525: carbohydrate ABC transporter permease [K10119]
LMZ02_14275: carbohydrate ABC transporter permease [K10119]
LMZ02_17990: carbohydrate ABC transporter permease [K10119]
LMZ02_19245: carbohydrate ABC transporter permease [K10119]
LMZ02_21070: carbohydrate ABC transporter permease [K10119]
LMZ02_25380: carbohydrate ABC transporter permease [K10119]
LMZ02_26735: carbohydrate ABC transporter permease [K10119]
LMZ02_27070: carbohydrate ABC transporter permease [K10119]
LMZ02_17290: extracellular solute-binding protein [K10188]
LMZ02_17295: sugar ABC transporter permease [K10189]
LMZ02_17300: carbohydrate ABC transporter permease [K10190]
LMZ02_21640: sugar ABC transporter permease [K10193]
LMZ02_19405: carbohydrate ABC transporter permease [K10202]
LMZ02_02875: extracellular solute-binding protein [K10227]
LMZ02_11420: ABC transporter substrate-binding protein [K10236]
LMZ02_12670: extracellular solute-binding protein [K10236]
LMZ02_01635: sugar ABC transporter permease [K10237]
LMZ02_11425: sugar ABC transporter permease [K10237]
LMZ02_06395: carbohydrate ABC transporter permease [K10238]
LMZ02_11430: carbohydrate ABC transporter permease [K10238]
LMZ02_10495: extracellular solute-binding protein [K10240]
LMZ02_10500: sugar ABC transporter permease [K10241]
LMZ02_10505: carbohydrate ABC transporter permease [K10242]
LMZ02_08220: substrate-binding domain-containing protein [K10439]
rbsB (LMZ02_14750): ribose ABC transporter substrate-binding protein RbsB [K10439]
LMZ02_18695: substrate-binding domain-containing protein [K10439]
LMZ02_21840: sugar ABC transporter substrate-binding protein [K10439]
LMZ02_21845: LacI family DNA-binding transcriptional regulator [K10439]
rbsC (LMZ02_14755): ribose ABC transporter permease [K10440]
LMZ02_21830: ABC transporter permease [K10440]
LMZ02_14760: sugar ABC transporter ATP-binding protein [K10441; EC 7.5.2.7]
mglB (LMZ02_18705): galactose/glucose ABC transporter substrate-binding protein MglB [K10540]
mglC (LMZ02_18715): galactose/methyl galactoside ABC transporter permease MglC [K10541]
LMZ02_18710: sugar ABC transporter ATP-binding protein [K10542; EC 7.5.2.11]
xylF (LMZ02_11830): D-xylose ABC transporter substrate-binding protein [K10543]
LMZ02_11840: sugar ABC transporter permease [K10544]
LMZ02_11835: xylose ABC transporter ATP-binding protein [K10545; EC 7.5.2.10]
LMZ02_08160: sugar-binding protein [K10546]
LMZ02_08150: sugar ABC transporter permease [K10547]
LMZ02_08155: ATP-binding cassette domain-containing protein [K10548; EC 7.5.2.-]
LMZ02_09510: autoinducer 2 ABC transporter substrate-binding protein [K10559]
LMZ02_15370: ATP-binding cassette domain-containing protein [K10823]
LMZ02_26335: ATP-binding cassette domain-containing protein [K10823]
LMZ02_16055: dipeptide/oligopeptide/nickel ABC transporter ATP-binding protein [K10824; EC 7.2.2.11]
LMZ02_26330: ABC transporter ATP-binding protein/permease [K11004]
LMZ02_06615: spermidine/putrescine ABC transporter substrate-binding protein [K11069]
LMZ02_06610: ABC transporter permease [K11070]
LMZ02_06605: ABC transporter permease [K11071]
LMZ02_06600: ABC transporter ATP-binding protein [K11072; EC 7.6.2.11]
LMZ02_16620: ABC transporter ATP-binding protein [K11072; EC 7.6.2.11]
LMZ02_21905: ABC transporter ATP-binding protein [K11631]
LMZ02_21900: ABC transporter permease [K11632]
LMZ02_30750: zinc ABC transporter substrate-binding protein [K11707]
LMZ02_30740: metal ABC transporter permease [K11708]
LMZ02_30735: metal ABC transporter permease [K11709]
LMZ02_30745: metal ABC transporter ATP-binding protein [K11710; EC 7.2.2.5]
LMZ02_10810: ABC transporter substrate-binding protein [K15553]
LMZ02_16955: aliphatic sulfonate ABC transporter substrate-binding protein [K15553]
LMZ02_16945: ABC transporter permease [K15554]
LMZ02_06715: ABC transporter ATP-binding protein [K15555; EC 7.6.2.14]
LMZ02_10820: ABC transporter ATP-binding protein [K15555; EC 7.6.2.14]
LMZ02_16950: ABC transporter ATP-binding protein [K15555; EC 7.6.2.14]
LMZ02_15390: peptide ABC transporter substrate-binding protein [K15580]
LMZ02_26355: peptide ABC transporter substrate-binding protein [K15580]
LMZ02_15385: ABC transporter permease [K15581]
LMZ02_26350: ABC transporter permease [K15581]
LMZ02_15380: ABC transporter permease [K15582]
LMZ02_26345: ABC transporter permease [K15582]
LMZ02_15375: ABC transporter ATP-binding protein [K15583]
LMZ02_26340: ABC transporter ATP-binding protein [K15583]
LMZ02_08645: maltose ABC transporter substrate-binding protein [K15770]
LMZ02_08650: sugar ABC transporter permease [K15771]
LMZ02_08655: sugar ABC transporter permease [K15772]
cydC (LMZ02_02830): thiol reductant ABC exporter subunit CydC [K16012]
cydD (LMZ02_02835): thiol reductant ABC exporter subunit CydD [K16013]
LMZ02_09615: energy-coupling factor transporter transmembrane protein EcfT [K16785]
LMZ02_09970: energy-coupling factor transporter transmembrane protein EcfT [K16785]
LMZ02_29885: energy-coupling factor transporter transmembrane protein EcfT [K16785]
LMZ02_09605: ATP-binding cassette domain-containing protein [K16786; EC 7.-.-.-]
LMZ02_05125: amino acid ABC transporter substrate-binding protein [K16961]
LMZ02_05120: amino acid ABC transporter permease [K16962]
LMZ02_05115: amino acid ABC transporter ATP-binding protein [K16963]
LMZ02_20540: amino acid ABC transporter permease [K17077]
LMZ02_21835: sugar ABC transporter ATP-binding protein [K17215]
LMZ02_27585: extracellular solute-binding protein [K17234]
LMZ02_27580: sugar ABC transporter permease [K17235]
LMZ02_27575: carbohydrate ABC transporter permease [K17236]
LMZ02_01275: sugar ABC transporter substrate-binding protein [K17244]
LMZ02_01270: sugar ABC transporter permease [K17245]
LMZ02_01265: carbohydrate ABC transporter permease [K17246]
LMZ02_00765: DUF3502 domain-containing protein [K17318]
LMZ02_03170: extracellular solute-binding protein [K17318]
LMZ02_03270: extracellular solute-binding protein [K17318]
LMZ02_04570: extracellular solute-binding protein [K17318]
LMZ02_07400: ABC transporter substrate-binding protein [K17318]
LMZ02_08365: ABC transporter substrate-binding protein [K17318]
LMZ02_16085: extracellular solute-binding protein [K17318]
LMZ02_16340: ABC transporter substrate-binding protein [K17318]
LMZ02_16720: extracellular solute-binding protein [K17318]
LMZ02_16985: extracellular solute-binding protein [K17318]
LMZ02_17140: extracellular solute-binding protein [K17318]
LMZ02_18015: ABC transporter substrate-binding protein [K17318]
LMZ02_19210: ABC transporter substrate-binding protein [K17318]
LMZ02_21785: extracellular solute-binding protein [K17318]
LMZ02_22325: extracellular solute-binding protein [K17318]
LMZ02_22390: extracellular solute-binding protein [K17318]
LMZ02_22420: ABC transporter substrate-binding protein [K17318]
LMZ02_24130: extracellular solute-binding protein [K17318]
LMZ02_27005: ABC transporter substrate-binding protein [K17318]
LMZ02_27505: ABC transporter substrate-binding protein [K17318]
LMZ02_27990: extracellular solute-binding protein [K17318]
LMZ02_30125: extracellular solute-binding protein [K17318]
LMZ02_30275: extracellular solute-binding protein [K17318]
LMZ02_00775: ABC transporter permease subunit [K17319]
LMZ02_03165: ABC transporter permease subunit [K17319]
LMZ02_03280: sugar ABC transporter permease [K17319]
LMZ02_07405: ABC transporter permease subunit [K17319]
LMZ02_08370: ABC transporter permease subunit [K17319]
LMZ02_09400: ABC transporter permease subunit [K17319]
LMZ02_16075: ABC transporter permease subunit [K17319]
LMZ02_16710: ABC transporter permease subunit [K17319]
LMZ02_17145: ABC transporter permease subunit [K17319]
LMZ02_18050: ABC transporter permease subunit [K17319]
LMZ02_21795: ABC transporter permease subunit [K17319]
LMZ02_22335: ABC transporter permease subunit [K17319]
LMZ02_22385: ABC transporter permease subunit [K17319]
LMZ02_22415: ABC transporter permease subunit [K17319]
LMZ02_24140: ABC transporter permease subunit [K17319]
LMZ02_27015: sugar ABC transporter permease [K17319]
LMZ02_27515: sugar ABC transporter permease [K17319]
LMZ02_27985: ABC transporter permease subunit [K17319]
LMZ02_30135: ABC transporter permease subunit [K17319]
LMZ02_00770: carbohydrate ABC transporter permease [K17320]
LMZ02_03160: carbohydrate ABC transporter permease [K17320]
LMZ02_03275: carbohydrate ABC transporter permease [K17320]
LMZ02_07410: carbohydrate ABC transporter permease [K17320]
LMZ02_08375: carbohydrate ABC transporter permease [K17320]
LMZ02_09405: carbohydrate ABC transporter permease [K17320]
LMZ02_16080: carbohydrate ABC transporter permease [K17320]
LMZ02_16715: carbohydrate ABC transporter permease [K17320]
LMZ02_17150: carbohydrate ABC transporter permease [K17320]
LMZ02_18055: carbohydrate ABC transporter permease [K17320]
LMZ02_21790: carbohydrate ABC transporter permease [K17320]
LMZ02_22330: carbohydrate ABC transporter permease [K17320]
LMZ02_22380: carbohydrate ABC transporter permease [K17320]
LMZ02_22410: carbohydrate ABC transporter permease [K17320]
LMZ02_24135: carbohydrate ABC transporter permease [K17320]
LMZ02_27010: carbohydrate ABC transporter permease [K17320]
LMZ02_27510: carbohydrate ABC transporter permease [K17320]
LMZ02_27980: carbohydrate ABC transporter permease [K17320]
LMZ02_30130: carbohydrate ABC transporter permease [K17320]
LMZ02_30280: carbohydrate ABC transporter permease [K17320]
LMZ02_09125: extracellular solute-binding protein [K17326]
LMZ02_12380: extracellular solute-binding protein [K17326]
LMZ02_01630: carbohydrate ABC transporter permease [K17331]
LMZ02_22870: ABC transporter ATP-binding protein/permease [K18104; EC 7.6.2.2]
LMZ02_02770: ABC transporter ATP-binding protein/permease [K18887]
LMZ02_02765: ABC transporter ATP-binding protein/permease [K18888]
LMZ02_07685: ABC transporter ATP-binding protein/permease [K18889]
LMZ02_11485: ABC transporter ATP-binding protein/permease [K18889]
LMZ02_23005: ATP-binding cassette domain-containing protein [K18889]
LMZ02_07680: ABC transporter ATP-binding protein/permease [K18890]
LMZ02_11480: ABC transporter ATP-binding protein/permease [K18890]
LMZ02_23010: ABC transporter ATP-binding protein/permease [K18890]
LMZ02_07215: ATP-binding cassette domain-containing protein [K19309]
LMZ02_07205: ABC transporter permease [K19310]
LMZ02_07210: ABC transporter permease [K19310]
LMZ02_12890: ABC transporter ATP-binding protein [K19340]
LMZ02_12885: ABC transporter permease [K19341]
LMZ02_21420: Lsa family ABC-F type ribosomal protection protein [K19350]
LMZ02_06430: ABC transporter ATP-binding protein [K20459]
LMZ02_10445: ABC transporter ATP-binding protein [K20459]
LMZ02_20015: ABC transporter ATP-binding protein [K20459]
LMZ02_29575: ATP-binding cassette domain-containing protein [K20459]
LMZ02_10440: ABC transporter permease [K20460]
LMZ02_06420: ABC transporter permease [K20461]
LMZ02_06425: ABC transporter permease [K20461]
LMZ02_10435: ABC transporter permease [K20461]
LMZ02_20005: ABC transporter permease [K20461]
LMZ02_20010: ABC transporter permease [K20461]
LMZ02_29585: ABC transporter permease [K20461]
LMZ02_11895: lantibiotic protection ABC transporter ATP-binding protein [K20490]
LMZ02_11900: lantibiotic immunity ABC transporter MutE/EpiE family permease subunit [K20491]
LMZ02_11905: lantibiotic immunity ABC transporter MutG family permease subunit [K20492]
LMZ02_29580: ABC transporter permease [K20492]
LMZ02_20535: transporter substrate-binding domain-containing protein [K23059]
LMZ02_20545: amino acid ABC transporter ATP-binding protein [K23060; EC 7.4.2.1]
LMZ02_08930: sulfate ABC transporter substrate-binding protein [K23163]
LMZ02_13515: ABC transporter ATP-binding protein [K23184; EC 7.2.2.18]
LMZ02_04645: iron ABC transporter permease [K23186]
LMZ02_04650: iron chelate uptake ABC transporter family permease subunit [K23187]
LMZ02_04655: ABC transporter ATP-binding protein [K23188; EC 7.2.2.17, 7.2.2.-]
LMZ02_13930: ABC transporter permease [K23535]
LMZ02_13935: ABC transporter permease [K23536]
LMZ02_13925: ABC transporter ATP-binding protein [K23537]
LMZ02_04640: iron-siderophore ABC transporter substrate-binding protein [K25286]
